Isoquinoline alkaloid biosynthesis in Brucella microti (strain CCM 4915)
Subsystem of Path2Models BMID000000141273, a genome-scale metabolic model of Brucella microti (strain CCM 4915). It holds 2 reactions and 3 genes.
The model assigns no subsystems; reactions are grouped by the KEGG pathway of their KEGG reaction, so a group may be only a fragment of its pathway. Arrows are two-way because the pipeline did not curate directions.

reaction | equation | compartment | EC | gene rule | PMID
L-tyrosine:2-oxoglutarate aminotransferase | 2-oxoglutarate + L-tyrosine zwitterion ⇌ 3-(4-hydroxyphenyl)pyruvate + L-glutamate | intracellular | 2.6.1.1, 2.6.1.5, 2.6.1.57, 2.6.1.9 | BMI_I1510 or BMI_I2010 or BMI_I634 | -
L-Tyrosine:oxygen oxidoreductase (deaminating) | H(+) + H2O + dioxygen + L-tyrosine zwitterion ⇌ H(+) + NH4(+) + 3-(4-hydroxyphenyl)pyruvate + hydrogen peroxide | intracellular | 1.4.3.2 | BMI_I1510 or BMI_I2010 or BMI_I634 | -

Genes: BMI_I1510, BMI_I2010, BMI_I634